One subsystem of pAo_NRRL_3483 (panAsp-GEM), a genome-scale metabolic model of Aspergillus oryzae: 16 reactions.

Boundary reactions, cytoplasm, leaves the system: (S)-malate; citrate; fumarate; isocitrate; itaconate; oxalate; succinate; acetate; formate; D-galactonate; D-galacturonate; D-gluconate; (R)-lactate; (S)-lactate; tartrate; propionate.

Subsystem: Drain reactions (Acids)